Path2Models BMID000000141079: Isoquinoline alkaloid biosynthesis
Organism: Methanocella paludicola (strain DSM 17711 / JCM 13418 / NBRC 101707 / SANAE)
4 reactions and 6 genes.
The model assigns no subsystems; reactions are grouped by the KEGG pathway of their KEGG reaction, so a group may be only a fragment of its pathway. Arrows are two-way because the pipeline did not curate directions.

1. 3,4-Dihydroxy-L-phenylalanine carboxy-lyase (MNXR159_i), EC 4.1.1.25, 4.1.1.28
   H(+) + L-dopa zwitterion <=> CO(2) + dopamine  (intracellular)
   Genes: mfnA [MCP_0399]

2. L-tyrosine carboxy-lyase (tyramine-forming) (MNXR5171_i), EC 4.1.1.25, 4.1.1.28
   H(+) + L-tyrosine zwitterion <=> CO(2) + tyramine  (intracellular)
   Genes: mfnA [MCP_0399] or MetaCyc_GI7G_411_MONOMER

3. L-tyrosine:2-oxoglutarate aminotransferase (MNXR32524_i), EC 2.6.1.1, 2.6.1.5, 2.6.1.57, 2.6.1.9
   2-oxoglutarate + L-tyrosine zwitterion <=> 3-(4-hydroxyphenyl)pyruvate + L-glutamate  (intracellular)
   Genes: MCP_RS05660 [MCP_1113] or MCP_RS07325 [MCP_1452] or hisC [MCP_1006] or MetaCyc_GI7G_2207_MONOMER

4. L-Tyrosine:oxygen oxidoreductase (deaminating) (MNXR14134_i), EC 1.4.3.2
   H(+) + H2O + dioxygen + L-tyrosine zwitterion <=> H(+) + NH4(+) + 3-(4-hydroxyphenyl)pyruvate + hydrogen peroxide  (intracellular)
   Genes: hisC [MCP_1006] or MCP_RS05660 [MCP_1113] or MCP_RS07325 [MCP_1452]

Genes: mfnA, MCP_RS05660, MCP_RS07325, hisC, MetaCyc_GI7G_2207_MONOMER, MetaCyc_GI7G_411_MONOMER